Isoprenoid biosynthesis in Pontivivens ytuae MT2928

Genome GCF_015679265.1 (Alphaproteobacteria); 12 of 18 orthologous groups present.

- GlpA, Glycerol-3-phosphate dehydrogenase (COG0578; EC 1.1.5.3): I0K15_RS10620 (WP_196101498.1, 528 aa)
- GpsA, Glycerol-3-phosphate dehydrogenase (COG0240; EC 1.1.1.94): I0K15_RS15510 (WP_230374148.1, 378 aa)
- GldA, Glycerol dehydrogenase (COG0371; EC 1.1.1.6): I0K15_RS03150 (WP_196103987.1, 343 aa)
- Idi, Isopentenyldiphosphate isomerase (COG1443; EC 5.3.3.2): I0K15_RS16860 (WP_196102646.1, 171 aa)
- LldD, Isopentenyl-diphosphate delta-isomerase (COG1304; EC 5.3.3.2): I0K15_RS12775 (WP_196101894.1, 382 aa)
- Dxr, 1-deoxy-D-xylulose 5-phosphate reductoisomerase (COG0743; EC 1.1.1.267): I0K15_RS19830 (WP_196105540.1, 387 aa)
- IspA, Geranylgeranyl pyrophosphate synthase (COG0142; EC 2.5.1.10): I0K15_RS00025 (WP_196103412.1, 289 aa), I0K15_RS12065 (WP_196101764.1, 293 aa), I0K15_RS13570 (WP_196105475.1, 310 aa)
- IspD, 2-C-methyl-D-erythritol 4-phosphate cytidylyltransferase (COG1211; EC 2.7.7.60): I0K15_RS19305 (WP_196103101.1, 380 aa)
- IspE, 4-diphosphocytidyl-2-C-methyl-D-erythritol 2-phosphate synthase (COG1947; EC 2.7.1.148): I0K15_RS13565 (WP_230374120.1, 281 aa)
- IspF, 2-C-methyl-D-erythritol 2,4-cyclodiphosphate synthase (COG0245; EC 4.6.1.12): I0K15_RS19305 (WP_196103101.1, 380 aa)
- IspG, 4-hydroxy-3-methylbut-2-enyl diphosphate synthase IspG/GcpE (COG0821; EC 1.17.7.1;EC 1.17.7.3): I0K15_RS19420 (WP_196103124.1, 376 aa)
- IspH, 4-Hydroxy-3-methylbut-2-enyl diphosphate reductase IspH (COG0761; EC 1.17.7.4): I0K15_RS01270 (WP_196103651.1, 315 aa)
Not found in this genome: DAK1 (COG2376), PksG (COG3425), HMG1 (COG1257), ERG12 (COG1577), ERG8 (COG3890), MVD1 (COG3407)
